# Protein export - Heterobasidion irregulare
KEGG pathway hir03060
Organism: Heterobasidion irregulare (Eukaryotes > Fungi > Basidiomycetes > Agaricomycetes)
Projected from a reference pathway through KEGG orthologs, so not all of it need apply to this organism.
Only part of this genome's gene assignments is listed here.
Class: Genetic Information Processing > Folding, sorting and degradation

Genes
HETIRDRAFT_42000: arsenite-translocating ATPase [K01551; EC 7.3.2.7, 7.3.-.-]
HETIRDRAFT_100547: signal recognition particle, subunit Srp54 [K03106; EC 3.6.5.4]
HETIRDRAFT_140684: gamma subunit of Pre protein translocase [K07342]
HETIRDRAFT_450617: hypothetical protein [K09481]
HETIRDRAFT_410523: hypothetical protein [K09490; EC 5.6.1.10]
HETIRDRAFT_151146: molecular chaperone, DnaJ superfamily [K09540]
HETIRDRAFT_42324: serine protease 26A [K09647; EC 3.4.21.-]
HETIRDRAFT_46649: serine protease 26A [K09648; EC 3.4.21.-]
HETIRDRAFT_309034: hypothetical protein [K12272]
HETIRDRAFT_242868: hypothetical protein [K12948; EC 3.4.-.-]
HETIRDRAFT_408784: hypothetical protein [K12948; EC 3.4.-.-]
HETIRDRAFT_156565: serine protease 26B [K13280; EC 3.4.21.89]
HETIRDRAFT_469758: hypothetical protein [K16365]
HETIRDRAFT_418651: hypothetical protein [K22384]
HETIRDRAFT_240137: hypothetical protein [K23387]
HETIRDRAFT_157372: hypothetical protein [K23388]
